MapMan bin: Protein homeostasis > ubiquitin-proteasome system > ubiquitin-fold protein conjugation > Cullin-based ubiquitylation complexes > CUL3-BTB E3 ubiquitin ligase complexes > BTB/POZ substrate adaptor activities > substate adaptor (LRB)
Species: Vanilla planifolia
Database: MapMan bin assignment (PLAZA 5.0)
Identifier: 19.2.2.8.2.2.2
Parent bin: Protein homeostasis > ubiquitin-proteasome system > ubiquitin-fold protein conjugation > Cullin-based ubiquitylation complexes > CUL3-BTB E3 ubiquitin ligase complexes > BTB/POZ substrate adaptor activities

Genes assigned to this bin (1):
- HPP92_004674
